Organism: Methanoregula formicica SMSP. Proteins placed by automatic annotation (unreviewed entries).

Sub-pathway: UDP-N-acetyl-alpha-D-glucosamine from N-acetyl-alpha-D-glucosamine 1-phosphate
Step 1 of 1: UDP-N-acetylglucosamine diphosphorylase (EC 2.7.7.23); glucosamine-1-phosphate N-acetyltransferase (EC 2.3.1.157). Genes: Metfor_2859 (L0HGH4), Metfor_2860 (L0HKJ3)
  N-acetyl-alpha-D-glucosamine 1-phosphate + UTP + H(+) = UDP-N-acetyl-alpha-D-glucosamine + diphosphate [RHEA:13509]
  alpha-D-glucosamine 1-phosphate + acetyl-CoA = N-acetyl-alpha-D-glucosamine 1-phosphate + CoA + H(+) [RHEA:13725]

Pathway: UDP-N-acetyl-alpha-D-glucosamine biosynthesis (nucleotide-sugar biosynthesis) in Methanoregula formicica SMSP.
